Organism: Pikeienuella piscinae RR4-56, genome GCF_011044155.1 (Alphaproteobacteria); 12 of 16 orthologous groups of one pathway present.

- GltA, Citrate synthase (COG0372; EC 2.3.3.16): G5B40_RS11795 (WP_165098826.1, 431 aa), G5B40_RS18185 (WP_165101692.1, 377 aa), G5B40_RS18580 (WP_165101867.1, 263 aa)
  oxaloacetate + acetyl-CoA + H2O = citrate + CoA + H(+)
- AcnA, Aconitase A (COG1048; EC 4.2.1.3): G5B40_RS13660 (WP_165099625.1, 916 aa)
  citrate = D-threo-isocitrate
- Icd, Isocitrate dehydrogenase (COG0538; EC 1.1.1.42): G5B40_RS00055 (WP_165093544.1, 403 aa)
  D-threo-isocitrate + NADP(+) = 2-oxoglutarate + CO2 + NADPH
- LeuB, Isocitrate dehydrogenase (COG0473; EC 1.1.1.42): G5B40_RS07970 (WP_165097251.1, 367 aa), G5B40_RS16330 (WP_165100729.1, 363 aa)
  D-threo-isocitrate + NADP(+) = 2-oxoglutarate + CO2 + NADPH
- SucA, 2-oxoglutarate dehydrogenase complex, dehydrogenase (E1) component (COG0567; EC 1.2.4.2): G5B40_RS16150 (WP_165100640.1, 983 aa)
  N(6)-[(R)-lipoyl]-L-lysyl-[protein] + 2-oxoglutarate + H(+) = N(6)-[(R)-S(8)-succinyldihydrolipoyl]-L-lysyl-[protein] + CO2
- SucD, Succinyl-CoA synthetase, alpha subunit (COG0074; EC 6.2.1.5): G5B40_RS06110 (WP_165096343.1, 296 aa), G5B40_RS16145 (WP_165100637.1, 291 aa)
  succinate + ATP + CoA = succinyl-CoA + ADP + phosphate
- SucC, Succinyl-CoA synthetase, beta subunit (COG0045; EC 6.2.1.5): G5B40_RS06105 (WP_165096341.1, 402 aa), G5B40_RS16135 (WP_165100632.1, 397 aa)
  succinate + ATP + CoA = succinyl-CoA + ADP + phosphate
- SdhA, Succinate dehydrogenase, flavoprotein subunit (COG1053; EC 1.3.5.1): G5B40_RS16090 (WP_165100604.1, 603 aa), G5B40_RS21440 (WP_165100339.1, 485 aa)
  a quinone + succinate = fumarate + a quinol
- SdhB/FrdB, Succinate dehydrogenase, Fe-S protein subunit (COG0479; EC 1.3.5.1): G5B40_RS16085 (WP_165100601.1, 259 aa)
  a quinone + succinate = fumarate + a quinol
- FumC, Fumarase hydratase, class II (COG0114; EC 4.2.1.2): G5B40_RS14070 (WP_165099807.1, 464 aa)
  (S)-malate = fumarate + H2O
- Mdh, Malate dehydrogenase (COG0039; EC 1.1.1.37): G5B40_RS16130 (WP_165100629.1, 320 aa)
  (S)-malate + NAD(+) = oxaloacetate + NADH + H(+)
- AllD, Malate dehydrogenase (COG2055; EC 1.1.1.37): G5B40_RS11230 (WP_165098576.1, 332 aa), G5B40_RS12430 (WP_165099103.1, 337 aa), G5B40_RS15945 (WP_211907351.1, 378 aa)
  (S)-malate + NAD(+) = oxaloacetate + NADH + H(+)
Not found in this genome: AcnB (COG1049), IcdM (COG2838), TtdA (COG1951), FumA (COG1838)

Pathway or system: TCA cycle.
